One subsystem of EMBL GEMs Thermodesulfobacterium geofontis OPF15, a genome-scale metabolic model of Thermodesulfobacterium geofontis OPF15: 3 reactions and 3 genes.
The model file names no subsystems; reactions are grouped by the subsystem or pathway that their identifiers have in BiGG, VMH, KEGG or MetaCyc, so a group may be only a fragment of its pathway.

reaction | equation | compartment | EC | gene rule | PMID
Gamma-hydroxybutyrate dehydrogenase (NADPH) | H+ + Nicotinamide adenine dinucleotide phosphate - reduced + Succinic semialdehyde <-> Gamma-hydroxybutyrate + Nicotinamide adenine dinucleotide phosphate | cytosol | 1.1.1.-, 1.1.1. | WP_013909382.1 | -
Inositol 2-dehydrogenase | Myo-Inositol + Nicotinamide adenine dinucleotide -> H+ + Nicotinamide adenine dinucleotide - reduced + 2-Inosose | cytosol | 1.1.1.18 | WP_013910016.1 | -
Pyruvate,phosphate dikinase. | ATP + Phosphate + Pyruvate -> AMP + H+ + Phosphoenolpyruvate + Diphosphate | cytosol | 2.7.9.1 | WP_013910164.1 | -

Subsystem: Central Metabolism